Organism: Xenorhabdus kozodoii. Proteins placed by automatic annotation (unreviewed entries).

Sub-pathway: L-serine from 3-phospho-D-glycerate
Step 1 of 3: phosphoglycerate dehydrogenase (EC 1.1.1.95); 2-oxoglutarate reductase (EC 1.1.1.399). Genes: Xkoz_00909 (A0A2D0LG18)
  (2R)-3-phosphoglycerate + NAD(+) = 3-phosphooxypyruvate + NADH + H(+) [RHEA:12641]
  (R)-2-hydroxyglutarate + NAD(+) = 2-oxoglutarate + NADH + H(+) [RHEA:49612]
Step 2 of 3: phosphoserine transaminase (EC 2.6.1.52). Genes: serC (D3YJ64), serC (Xkoz_00532, A0A2D0LFY4)
  O-phospho-L-serine + 2-oxoglutarate = 3-phosphooxypyruvate + L-glutamate [RHEA:14329]
  4-(phosphooxy)-L-threonine + 2-oxoglutarate = (R)-3-hydroxy-2-oxo-4-phosphooxybutanoate + L-glutamate [RHEA:16573]
Step 3 of 3: phosphoserine phosphatase (EC 3.1.3.3). Genes: Xkoz_02865 (A0A2D0L648)
  O-phospho-L-serine + H2O = L-serine + phosphate [RHEA:21208]
  O-phospho-D-serine + H2O = D-serine + phosphate [RHEA:24873]

Pathway: L-serine biosynthesis (amino-acid biosynthesis) in Xenorhabdus kozodoii.
